Organism: Amycolatopsis rifamycinica. Proteins placed by automatic annotation (unreviewed entries).

Sub-pathway: L-leucine from 3-methyl-2-oxobutanoate
Step 1 of 4: 2-isopropylmalate synthase (EC 2.3.3.13). Genes: leuA (DV20_41490, A0A066TWF1)
  3-methyl-2-oxobutanoate + acetyl-CoA + H2O = (2S)-2-isopropylmalate + CoA + H(+) [RHEA:21524]
Step 2 of 4: 3-isopropylmalate dehydratase (EC 4.2.1.33). Genes: leuD (DV20_15870, A0A066U1P0), leuC (DV20_15875, A0A066U675)
  (2R,3S)-3-isopropylmalate = (2S)-2-isopropylmalate [RHEA:32287]
Step 3 of 4: 3-isopropylmalate dehydrogenase (EC 1.1.1.85). Genes: leuB (DV20_16015, A0A066UAY3)
  (2R,3S)-3-isopropylmalate + NAD(+) = 4-methyl-2-oxopentanoate + CO2 + NADH [RHEA:32271]
Step 4 of 4: branched-chain-amino-acid transaminase (EC 2.6.1.42). Genes: DV20_17800 (A0A066U9P5)
  L-leucine + 2-oxoglutarate = 4-methyl-2-oxopentanoate + L-glutamate [RHEA:18321]
  L-valine + 2-oxoglutarate = 3-methyl-2-oxobutanoate + L-glutamate [RHEA:24813]
  L-isoleucine + 2-oxoglutarate = (S)-3-methyl-2-oxopentanoate + L-glutamate [RHEA:24801]

Pathway: L-leucine biosynthesis (amino-acid biosynthesis) in Amycolatopsis rifamycinica.
